Reactions with no subsystem in Vibrio cidicii
Subsystem of 414765.3 (emmamglass/ProbioticsAndWomensHealth), a genome-scale metabolic model of Vibrio cidicii. It holds 96 reactions and 211 genes.
The model names genes by KEGG entries, such as fpn:ABE65_005875. These are probably homologs, not this organism's own genes.

1. Diphthine:ammonia ligase (ADP-forming) (rxn06425_c), EC 6.3.1.14, 6.3.2.22
   Diphthine + ATP + NH3 ⇌ Diphthamide + Phosphate + ADP + H+  (cytosol)
   Genes: fpn:ABE65_005875

2. Alpha-Amylase, Amy3, Putative / 1,4-Alpha-D-Glucan Glucanohydrolase, Putative (rxn31228_c), EC 3.2.1.1
   Starch ⇌ Dextrin  (cytosol)
   Genes: vvu:VV2_1622 or vvl:VV93_v1c42880

3. Pled (rxn26310_c), EC 2.7.7.65
   2 GTP ⇌ 2 PPi + 2 H+ + cdiGMP  (cytosol)
   Genes: afw:Anae109_2257 or plg:NCTC10937_03153 or tjr:TherJR_1765 or dav:DESACE_07545 or led:BBK82_20165 or nio:NITINOP_1194 or abq:ABAZ39_19490 or dti:Desti_0450 or sde:Sde_1595 or ppsc:EHS13_20670 or drm:Dred_1554 or mhey:H2LOC_006745 or dwd:DSCW_56680 or kst:KSMBR1_1896 or cpaf:C6V80_04745 or this:HZT40_16900 or pseb:EOK75_11855 or gsb:GSUB_11755 or vej:VEJY3_19526 or glo:Glov_3614 or obt:OPIT5_25075 or stha:NCTC11429_05170 or ome:OLMES_3581 or sdr:SCD_n01506 or talb:FTW19_03775 or obg:Verru16b_02168 or mya:MORIYA_1517 or gpi:GPICK_07395 or rlt:Rleg2_6549 or hya:HY04AAS1_0207 or chiz:HQ393_01845 or hebr:AEBR_0662 or pek:FFJ24_001360 or ara:Arad_1885 or fgg:FSB75_09435 or masw:AM586_12005 or har:HEAR0779 or acp:A2cp1_2585 or dpr:Despr_2358 or aar:Acear_0873 or paco:AACT_2886 or azt:TSH58p_28455 or vvy:VV0772 or noh:G5V57_28515 or syz:MYO_12290 or hak:KO116_03761 or ael:NCTC12917_02581 or ppd:Ppro_3373 or nwi:Nwi_1432 or sua:Saut_0637 or mzi:HWN40_06070 or mpli:E1742_07095 or tal:Thal_0682 or nko:Niako_1300 or tcm:HL41_04615 or mme:Marme_1643 or hbv:ABIV_2657 or mag:amb2830 or amih:CO731_02849 or mpri:MP3633_2170 or chit:FW415_16785 or cya:CYA_2727

4. Phosphodiesterase (Misleading) (rxn26073_c), EC 3.1.4.52
   cdiGMP + H2O ⇌ 5'-Phosphoguanylyl(3'->5')guanosine + H+  (cytosol)
   Genes: bsan:CHH28_07175 or salh:HMF8227_02526 or eoj:ECO26_2087 or keu:S101446_00590 or esc:Entcl_0775 or mad:HP15_p187g91 or kna:B0W47_00985 or jeu:BJP62_14205 or eun:UMNK88_pEnt24 or saly:E8E00_16100 or ecv:APECO1_3483 or sbz:A464_1722 or cak:Caul_4493 or setc:CFSAN001921_24510 or efe:EFER_1580 or zdf:AN401_00140 or amal:I607_15875 or kna:B0W47_00965 or sks:FCN78_13890 or ksc:CD178_01268 or lbq:CKQ53_14005 or gxl:H845_1457 or psm:PSM_A1198 or amac:MASE_09290 or scot:HBA18_16695 or gxy:GLX_14440

5. Atp:L-Selenomethione S-Adenosyltransferase (rxn03264_c), EC 2.5.1.6
   Selenomethionine + H2O + ATP ⇌ Se-Adenosylselenomethionine + Phosphate + PPi + H+  (cytosol)
   Genes: vvu:VV1_1536

6. UDP-glucose:ditrans,octacis-undecaprenyl-phosphate glucose phosphotransferase (rxn16485_c), EC 2.7.8.31
   (2Z,6Z,10Z,14Z,18Z,22Z,26Z,30Z,34E,38E)-3,7,11,15,19,23,27,31,35,39,43-undecamethyltetratetraconta-2,6,10,14,18,22,26,30,34,38,42-undecaen-1-yl phosphate + UDP-glucose ⇌ alpha-D-Glucopyranosyl-diphospho-ditrans,octacis-undecaprenol + UMP  (cytosol)
   Genes: bbt:BBta_1068

7. ATP:N-acetyl-D-glucosamine 1-phosphotransferase (rxn15882_c), EC 2.7.1.162
   N-Acetyl-beta-D-glucosamine + ATP ⇌ 2-acetamido-2-deoxy-1-O-phosphonato-alpha-D-glucopyranose + ADP + H+  (cytosol)
   Genes: pmz:HMPREF0659_A5818 or eak:EKH55_3306

8. N,N'-diacetylchitobiose:phosphate N-acetyl-D-glucosaminyltransferase (rxn16785_c), EC 2.4.1.280
   N-Acetyl-beta-D-glucosamine + 2-acetamido-2-deoxy-1-O-phosphonato-alpha-D-glucopyranose → Phosphate + Chitobiose  (cytosol)
   Genes: vvu:VV1_1665

9. Dihydrolipoamide Dehydrogenase (rxn38078_c), EC 1.8.1.4
   Dihydrolipoamide + NAD ⇌ Lipoamide + NADH + H+  (cytosol)
   Genes: van:VAA_00742

10. 3-Methyl-2-Oxobutanoate:Lipoamide Oxidoreductase(Decarboxylating And Acceptor-2-Methylpropanoylating) (rxn30541_c), EC 1.2.4.4
   H+ + 3-Methyl-2-oxobutanoate + Lipoamide → S-(2-Methylpropionyl)-dihydrolipoamide + CO2  (cytosol)
   Genes: sta:STHERM_c19760 or nba:CUN60_05185

11. 2-oxoisovalerate dehydrogenase, putative / 3-methyl-2-oxobutanoate dehydrogenase, putative / branched-chain alpha-keto acid dehydrogenase E1 alpha subunit, putative (rxn31250_c), EC 1.2.4.4
   2-Oxo-3-methylvalerate + H+ + Lipoamide ⇌ S-(2-Methylbutanoyl)-dihydrolipoamide + CO2  (cytosol)
   Genes: sta:STHERM_c19760 or nba:CUN60_05185

12. PYRUVATEDECARB-RXN (rxn38276_c), EC 1.2.4.1
   Pyruvate + H+ + Lipoamide → CO2 + S-Acetyldihydrolipoamide  (cytosol)
   Genes: vvu:VV2_0469 or vfl:AL536_05050 or vfl:AL536_08205

13. (S)-2-Acetolactate pyruvate-lyase (carboxylating) (rxn34626_c), EC 2.2.1.6
   2-Hydroxyethyl-ThPP + Pyruvate ⇌ (2S)-2-hydroxy-2-methyl-3-oxobutanoate + TPP  (cytosol)
   Genes: vvu:VV1_0647 or vvu:VV1_1032 or vvu:VV1_0648 or rub:GBA63_11955 or vvu:VV1_1031

14. (S)-2-Aceto-2-hydroxybutanoate pyruvate-lyase (carboxylating) (rxn31792_c), EC 2.2.1.6
   2-Oxobutyrate + 2-Hydroxyethyl-ThPP ⇌ 2-Aceto-2-hydroxybutanoate + TPP  (cytosol)
   Genes: vvu:VV1_0647 or vvu:VV1_1032 or vvu:VV1_0648 or rub:GBA63_11955 or vvu:VV1_1031

15. 2-Acetolactate pyruvate-lyase (carboxylating) (rxn33391_c), EC 2.2.1.6
   Pyruvate + 2-Hydroxyethyl-ThPP ⇌ TPP + ALCTT  (cytosol)
   Genes: vvu:VV1_0647 or vvu:VV1_1032 or vvu:VV1_0648 or rub:GBA63_11955

16. ATP:adenylylsulfate 3'-phosphotransferase (rxn03372_c), EC 2.7.1.25
   Adenylylselenate + ATP ⇌ 3'-Phosphoadenylylselenate + ADP + H+  (cytosol)
   Genes: rpe:RPE_1761 or lug:FPZ22_04235 or taz:TREAZ_1731 or vvu:VV1_0723 or anc:GBB76_10480 or pmob:HG718_01310 or dvn:HQ394_03370

17. glutathione-disulfide reductase (rxn34789_c), EC 1.8.1.7
   NADH + H+ + Oxidized glutathione ⇌ NAD + 2 GSH  (cytosol)
   Genes: vvl:VV93_v1c00580

18. Hydrogen Sulfide Nadp Oxidoreductase (rxn31408_c)
   H2S + 3 H2O + NADP ⇌ NADPH + 5 H+ + Sulfite  (cytosol)
   Genes: vfl:AL536_18930 or aaz:ADJ80_02915 or vfl:AL536_18925 or gqu:AWC35_15585 or cace:CACET_c04130 or rpc:RPC_0660

19. O3-Acetyl-L-serine acetate-lyase (adding hydrogen sulfide) (rxn33241_c), EC 2.5.1.47, 2.5.1.49
   O-Acetyl-L-serine + H2S2O3 + trdrd ⇌ Acetate + H+ + Sulfite + L-Cysteine + trdox  (cytosol)
   Genes: vow:A9237_05235 or vro:BSZ04_19445 or pfla:Pflav_073950 or vvu:VV1_3153 or thap:FNC98_15825

20. O-Succinylhomoserine (Thiol)-Lyase (rxn32907_c), EC 2.5.1.48
   L-Cysteine + O-Succinyl-L-homoserine → Cystathionine + Succinate + H+  (cytosol)
   Genes: vvm:VVMO6_00305

21. Protein biosynthesis (protein_rxn)
   0.5 L-Alanine + 0.25 L-Arginine + 0.5 L-Asparagine + 0.5 L-Aspartate + 0.05 L-Cysteine + 0.25 L-Glutamine + 0.5 L-Glutamate + 0.5 Glycine + 0.05 L-Histidine + 0.5 L-Isoleucine + 0.5 L-Leucine + 0.5 L-Lysine + 0.25 L-Methionine + 0.5 L-Phenylalanine + 0.25 L-Proline + 0.5 L-Serine + 0.5 L-Threonine + 0.05 L-Tryptophan + 0.25 L-Tyrosine + 0.5 L-Valine + H2O + 20 ATP → Protein biosynthesis + 20 ADP + 20 Phosphate  (cytosol)

22. Biomass Reaction (biomass_GmNeg)
   0.4 Protein biosynthesis + 0.15 RNA transcription + 0.05 DNA replication + 0.05 Lipid + 0.2 Cofactor Pool + 20 H2O + 20 ATP → Biomass + 20 ADP + 20 Phosphate  (cytosol)

23. L-Phenylalanine,Tetrahydrobiopterin:Oxygen Oxidoreductase(4-Hydroxylating) (rxn04989_c), EC 1.14.16.1
   O2 + L-Phenylalanine + Tetrahydrobiopterin → L-Tyrosine + 4a-Hydroxytetrahydrobiopterin  (cytosol)
   Genes: vvu:VV2_0455

24. 4a-hydroxytetrahydrobiopterin hydro-lyase (rxn03236_c), EC 4.2.1.96
   4a-Hydroxytetrahydrobiopterin ⇌ Dihydrobiopterin + H2O  (cytosol)
   Genes: vvu:VV2_0454

25. Cyanoglycoside glucohydrolase (rxn32425_c), EC 3.2.1.21
   Cyanoglycoside + H2O ⇌ Cyanohydrin + D-Glucose  (cytosol)
   Genes: now:GBF35_11770 or vqi:CCZ37_05120 or salh:HMF8227_00894 or noa:BKM31_32915

26. B-Galactosidase (rxn29965_c), EC 3.2.1.108, 3.2.1.23
   D-Glucose + Galactose → LACT + H2O  (cytosol)
   Genes: kpnk:BN49_2708

27. menaquinol:O2 oxidoreductase (H+-transporting) (rxn16334_c), EC 1.10.3.12
   O2 + 2 Menaquinol ⇌ 2 H2O + 2 mql7  (cytosol)
   Genes: anm:GFC28_2744 or anx:ACH33_00660 or pvo:PVOR_12300

28. 3'(2'),5'-BISPHOSPHATE-NUCLEOTIDASE-RXN (rxn32810_c), EC 3.1.3.7
   Adenosine 3-5-bisphosphate + H2O → Phosphate + AMP  (cytosol)
   Genes: dat:HRM2_10850 or vvl:VV93_v1c11410 or kst:KSMBR1_2007 or vvu:VV1_0866 or pdh:B9T62_09705 or cchv:BTM20_09890

29. 4-(phosphonooxy)threonine:NAD oxidoreductase (rxn11663_c), EC 1.1.1.262
   NAD + 4-(Phosphonooxy)-threonine → NADH + CO2 + 3-Amino-2-oxopropyl phosphate  (cytosol)
   Genes: rhj:HZY79_12550 or vag:N646_2526

30. rxn03282 (rxn03282_c), EC 1.1.1.1
   5beta-Cholestane-3alpha,7alpha,26-triol + NAD ⇌ 3alpha,7alpha-Dihydroxy-5beta-cholestan-26-al + NADH + H+  (cytosol)
   Genes: rpb:RPB_0946 or barn:D1092_04915 or efd:EFD32_0104 or vas:GT360_17990

31. 3alpha,7alpha-Dihydroxy-5beta-cholestan-26-al:NAD+ oxidoreductase (rxn33557_c), EC 1.2.1.3
   H2O + NAD + 3alpha,7alpha-Dihydroxy-5beta-cholestan-26-al ⇌ 3alpha,7alpha-Dihydroxy-5beta-cholestanate + NADH + 2 H+  (cytosol)
   Genes: rht:NT26_1664

32. NADH:(quinone-acceptor) oxidoreductase (rxn06429_c), EC 1.6.5.2
   Vitamin K + NADH + H+ ⇌ Reduced Vitamin K + NAD  (cytosol)
   Genes: cvi:CV_0290 or dgi:Desgi_2643 or vvu:VV1_1905 or vmi:AL543_00970 or esj:SJ05684_b55300

33. Methanol Hydrogen Peroxide Oxidoreductase (rxn31397_c), EC 1.11.1.21, 1.11.1.6, 1.11.1.7
   Methanol + H2O2 → Formaldehyde + 2 H2O  (cytosol)
   Genes: vch:VC1560

34. CTP:tRNA cytidylyltransferase (rxn16221_c), EC 2.7.7.72
   tRNA with a 3' cytidine + CTP ⇌ tRNA with a 3' CC + PPi + H+  (cytosol)
   Genes: fsi:Flexsi_0861 or vvm:VVMO6_02619 or rto:RTO_30130

35. ATP:tRNA adenylyltransferase (rxn16223_c), EC 2.7.7.72
   tRNA with a 3' CC + ATP ⇌ tRNA with a 3' CCA end + PPi + H+  (cytosol)
   Genes: fsi:Flexsi_0861 or vvm:VVMO6_02619 or rto:RTO_30130

36. Purine-Nucleoside:Phosphate Ribosyltransferase (rxn01684_c), EC 2.4.2.1
   Purine + Ribose 1-phosphate → Nebularine + Phosphate  (cytosol)
   Genes: apv:Apar_0977 or vvu:VV1_1728 or vvu:VV2_1540

37. 6-Phospho-Beta-D-Glucosyl-(1->4)-D-Glucose 6-Phosphoglucohydrolase (rxn15078_c), EC 3.2.1.86
   cellobiose 6-phoshate + H2O ⇌ beta-D-Glucose + beta-D-Glucose 6-phosphate  (cytosol)
   Genes: vcl:VCLMA_A1353 or vna:PN96_17690 or vej:VEJY3_17241

38. 2-Propyn-1-al:NAD+ oxidoreductase (rxn32956_c), EC 1.2.1.3
   2-Propyn-1-al + H2O + NAD ⇌ Propynoate + NADH + 2 H+  (cytosol)
   Genes: rht:NT26_1664

39. [enzyme]-S-sulfanylcysteine:tRNA-uridine sulfurtransferase(ATP-hydrolysing) (rxn14132_c), EC 2.8.1.4
   tRNA uridine + C15812 + ATP ⇌ tRNA containing s2U + C15811 + PPi + AMP  (cytosol)
   Genes: vvm:VVMO6_01870 or fph:Fphi_1863 or rxy:Rxyl_1354

40. tRNA-guanine:queuine tRNA-ribosyltransferase (rxn06485_c), EC 2.4.2.29
   Base Q + tRNA guanine ⇌ tRNA queuine + Guanine  (cytosol)
   Genes: psf:PSE_3210 or vvm:VVMO6_02448

41. N-Acetylmuramoyl-Ala amidohydrolase (rxn02875_c), EC 3.5.1.28
   N-Acetylmuramoyl-Ala + H2O ⇌ N-Acetyl-D-muramoate + L-Alanine  (cytosol)
   Genes: spdr:G6053_23675 or bcy:Bcer98_3768 or vvu:VV1_1291 or srq:SR187_6300 or tjr:TherJR_2938 or vas:GT360_13010

42. Glucose 6-Phosphate Dehydrogenase (G6P-A) (rxn35355_c), EC 1.1.1.49
   NADP + 6-O-phosphonato-alpha-D-glucopyranose ⇌ NADPH + H+ + 6-phospho-D-glucono-1-5-lactone  (cytosol)
   Genes: vvu:VV1_2684

43. tRNA containing 5-carboxymethylaminomethyl-2-thiouridine:oxygenoxidoreductase (rxn13976_c), EC 1.5.3.-
   tRNA containing cnm5s2U + H2O + O2 ⇌ tRNA containing 5-aminomethyl-2-thiouridine + H2O2 + Glyoxalate  (cytosol)
   Genes: vhr:AL538_04855

44. S-adenosyl-L-methionine:tRNA 5-methylaminomethyl-2-thiouridinemethyltransferase (rxn14216_c), EC 2.1.1.61
   tRNA containing 5-aminomethyl-2-thiouridine + S-Adenosyl-L-methionine ⇌ tRNA containing 5-methylaminomethyl-2-thiouridylate + S-Adenosyl-homocysteine + H+  (cytosol)
   Genes: vhr:AL538_04855

45. Monocarboxylic acid amide amidohydrolase (rxn06522_c), EC 3.5.1.4
   Monocarboxylic acid amide + H2O ⇌ NH3 + Carboxylic acid  (cytosol)
   Genes: lagg:B0E33_10030 or vei:Veis_0353

46. 2-Acylglycerol Acylhydrolase (rxn00984_c), EC 3.1.1.23
   2-Glyceride + H2O ⇌ Carboxylic acid + H+ + Glycerol  (cytosol)
   Genes: pset:THL1_3734

47. cardiolipin synthase (periplasmic, n-C18:0) (rxn08231_c)
   2 Phosphatidylglycerol dioctadecanoyl ⇌ cardiolipin tetraoctadecanoyl + Glycerol  (cytosol)

48. cardiolipin hydrolase (periplasm, n-C18:0) (rxn08224_c)
   cardiolipin tetraoctadecanoyl + H2O ⇌ 1,2-dioctadecanoyl-sn-glycerol 3-phosphate + Phosphatidylglycerol dioctadecanoyl  (cytosol)

49. Phospholipase A2 (phosphatidate, n-C18:0) (periplasm) (rxn09149_c), EC 3.1.1.4
   1,2-dioctadecanoyl-sn-glycerol 3-phosphate + H2O ⇌ 1-octadecanoyl-sn-glycerol 3-phosphate + 2 H+ + ocdca  (cytosol)

50. Lysophospholipase L1 (2-acylglycerophosphotidate, n-C18:0) (periplasm) (rxn08801_c), EC 3.1.1.5
   H2O + 1-octadecanoyl-sn-glycerol 3-phosphate ⇌ H+ + Glycerol-3-phosphate + ocdca  (cytosol)

51. Phosphatidylglycerol synthase (n-C14:0) (rxn09109_c), EC 2.7.8.5
   Glycerol-3-phosphate + CDP-1,2-ditetradecanoylglycerol ⇌ Phosphatidylglycerophosphate ditetradecanoyl + CMP  (cytosol)

52. Lipid composition (lipid_rxn)
   0.005 Phosphatidylglycerophosphate dihexadecanoyl + 0.005 Diglucosyl-1,2 dipalmitoylglycerol + 0.005 Monoglucosyl-1,2 dipalmitoylglycerol + 0.005 Phosphatidylglycerophosphate ditetradecanoyl + 0.005 Phosphatidylglycerol dioctadecanoyl + 0.005 Diglucosyl-1,2 dimyristoylglycerol + 0.005 Monoglucosyl-1,2 dimyristoylglycerol → Lipid  (cytosol)

53. myristoyl-glycerol-3-phosphate O-acyltransferase (rxn10203_c), EC 2.3.1.15
   Glycerol-3-phosphate + Myristoyl-CoA ⇌ 1-tetradecanoyl-sn-glycerol 3-phosphate + CoA  (cytosol)

54. myristoyl-1-acylglycerol-3-phosphate O-acyltransferase (rxn10212_c), EC 2.3.1.51
   H+ + Myristoyl-CoA + 1-tetradecanoyl-sn-glycerol 3-phosphate ⇌ CoA + 1,2-ditetradecanoyl-sn-glycerol 3-phosphate  (cytosol)

55. diacylglycerol kinase (n-C14:0) (rxn08295_c), EC 2.7.1.107
   1,2-Diacyl-sn-glycerol ditetradecanoyl + ATP ⇌ 1,2-ditetradecanoyl-sn-glycerol 3-phosphate + ADP  (cytosol)

56. CDP-Diacylglycerol pyrophostatase (n-C14:0) (rxn08200_c), EC 3.6.1.26
   CDP-1,2-ditetradecanoylglycerol + H2O ⇌ CMP + H+ + 1,2-ditetradecanoyl-sn-glycerol 3-phosphate  (cytosol)

57. Phosphatidylglycerol synthase (n-C16:0) (rxn09111_c), EC 2.7.8.5
   CDP-1,2-dihexadecanoylglycerol + Glycerol-3-phosphate ⇌ CMP + Phosphatidylglycerophosphate dihexadecanoyl  (cytosol)

58. Lysophospholipase L2 (2-acylglycerophosphotidate, n-C16:0) (rxn08820_c), EC 3.1.1.5
   H2O + 2-hexadecanoyl-sn-glycerol 3-phosphate ⇌ 2 H+ + Glycerol-3-phosphate + Palmitate  (cytosol)

59. Phospholipase A1 (phosphatidate, n-C16:0) (periplasm) (rxn09126_c), EC 3.1.1.32
   1,2-dihexadecanoyl-sn-glycerol 3-phosphate + H2O ⇌ 2-hexadecanoyl-sn-glycerol 3-phosphate + H+ + Palmitate  (cytosol)

60. dTDPglucose 4-epimerase (rxn32605_c), EC 5.1.3.2
   dTDPglucose ⇌ dTDP-galactose  (cytosol)
   Genes: vvm:VVMO6_00287 or abz:ABZJ_00091

61. Udp Glucose Nad 6 Oxidoreductase (rxn31394_c)
   H2O + NAD + UDP-glucose → NADH + 4 H+ + UDPglucuronate  (cytosol)
   Genes: vdb:AL552_09600 or vvy:VV0365

62. Aconitate Hydratase, Glyoxysome (rxn35518_c), EC 4.2.1.3
   Citrate ⇌ Isocitrate  (cytosol)
   Genes: hyf:DTO96_101282 or vvy:VV2753 or paca:ID47_04575

63. Acylphosphatase (rxn34191_c), EC 3.6.1.7
   H2O + 1,3-Bisphospho-D-glycerate → Phosphate + H+ + 3-Phosphoglycerate  (cytosol)
   Genes: vvy:VV1550

64. Nicotinate Nucleotide Pyrophosphate Phosphoribosyltransferase Carboxylating (rxn31437_c)
   H+ + 5 PRPP + 3 Quinolinate → 6 PPi + 13 CO + 3 Nicotinate ribonucleotide  (cytosol)
   Genes: vdb:AL552_21250

65. Fructokinase (rxn33497_c), EC 2.7.1.1, 2.7.1.4
   ATP + D-Fructose ⇌ ADP + H+ + D-fructose-6-phosphate  (cytosol)
   Genes: vfl:AL536_11620 or vta:A2033

66. R05617_c (rxn31476_c)
   37 1-4-Dihydroxy-2-naphthoate + 14 Farnesylfarnesylgeraniol ⇌ 27 CO2 + 14 PPi + 135 H+ + 47 2dmmq7  (cytosol)
   Genes: vvu:VV1_1353

67. Melibiose Galactohydrolase (Glc-A) (rxn34775_c)
   H2O + Melibiose ⇌ Galactose + ALPHA-D-GLUCOSE  (cytosol)
   Genes: vvu:VV1_2890

68. 2-Methyl-3-oxopropanoate:NAD+ oxidoreductase (CoA-propanoylating) (rxn00671_c), EC 1.2.1.27
   3-Oxo-2-methylpropanoate + NAD + CoA ⇌ NADH + CO2 + Propionyl-CoA  (cytosol)
   Genes: vfu:vfu_B01429

69. Glycodeoxycholate amidohydrolase (rxn03094_c), EC 3.5.1.24
   Glycodeoxycholate + H2O ⇌ Deoxycholate + Glycine  (cytosol)
   Genes: msl:Msil_3557

70. Taurodeoxycholate amidohydrolase (rxn03095_c), EC 3.5.1.24
   Taurodeoxycholate + H2O ⇌ Taurine + Deoxycholate  (cytosol)
   Genes: msl:Msil_3557

71. Histidinol dehydrogenase (rxn28381_c), EC 1.1.1.23
   H2O + 2 NAD + L-Histidinol ⇌ 2 NADH + 3 H+ + L-Histidine  (cytosol)
   Genes: vej:VEJY3_05560

72. 4-Carboxy-2-oxo-3-hexenedioate delta2,delta4-2-oxo,delta3-isomerase (rxn03092_c), EC 5.3.3.10
   4-Carboxy-2-oxo-3-hexenedioate ⇌ 4-Carboxy-2-hydroxyhexa-2,4-dienedioate  (cytosol)
   Genes: vvu:VV1_1345

73. Protein N6 Octanoyl Lysine Sulfur Sulfurtransferase (rxn31528_c)
   S-Adenosyl-L-methionine + 2 S + Protein N6-(octanoyl)lysine ⇌ L-Methionine + H+ + 5'-Deoxyadenosine + Protein N6-(lipoyl)lysine  (cytosol)
   Genes: vvm:VVMO6_02318

74. Plastoquinol:oxidized-plastocyanin oxidoreductase (rxn12059_c), EC 1.10.9.1
   Plastoquinol-9 + 2 Oxidized plastocyanin ⇌ Plastoquinone A + 2 Reduced plastocyanin + 2 H+  (cytosol)
   Genes: tel:tlr0959

75. Plastoquinol:oxidized-plastocyanin oxidoreductase (rxn11995_c), EC 1.10.9.1
   Plastoquinol-1 + 2 Oxidized plastocyanin ⇌ Plastoquinone-1 + 2 H+ + 2 Reduced plastocyanin  (cytosol)
   Genes: tel:tlr0959

76. myristoyl-UDP-glucosyltransferase (monoglucosyl) (rxn10281_c)
   UDP-glucose + 1,2-Diacyl-sn-glycerol ditetradecanoyl ⇌ Monoglucosyl-1,2 dimyristoylglycerol + UDP  (cytosol)

77. myristoyl-UDP-glucosyltransferase (diglucosyl) (rxn10272_c)
   UDP-glucose + Monoglucosyl-1,2 dimyristoylglycerol ⇌ Diglucosyl-1,2 dimyristoylglycerol + UDP  (cytosol)

78. DNA replication (dna_rxn)
   dATP + 0.5 dCTP + TTP + 0.5 dGTP + 4 ATP + H2O → DNA replication + 4 ADP + 4 Phosphate + PPi  (cytosol)

79. palmitoyl-UDP-glucosyltransferase (monoglucosyl) (rxn10280_c)
   1,2-Diacyl-sn-glycerol dihexadecanoyl + UDP-glucose ⇌ UDP + Monoglucosyl-1,2 dipalmitoylglycerol  (cytosol)

80. palmitoyl-UDP-glucosyltransferase (diglucosyl) (rxn10271_c)
   UDP-glucose + Monoglucosyl-1,2 dipalmitoylglycerol ⇌ UDP + Diglucosyl-1,2 dipalmitoylglycerol  (cytosol)

81. RNA transcription (rna_rxn)
   0.5 CTP + 0.5 UTP + 2 ATP + 0.5 GTP + H2O → RNA transcription + 2 ADP + 2 Phosphate + PPi  (cytosol)

82. CDP-Diacylglycerol pyrophostatase (n-C16:0) (rxn08202_c), EC 3.6.1.26
   CDP-1,2-dihexadecanoylglycerol + H2O ⇌ CMP + H+ + 1,2-dihexadecanoyl-sn-glycerol 3-phosphate  (cytosol)

83. diacylglycerol kinase (n-C16:0) (rxn34879_c), EC 2.7.1.107
   ATP + 1,2-Diacyl-sn-glycerol dihexadecanoyl ⇌ ADP + 1,2-dihexadecanoyl-sn-glycerol 3-phosphate  (cytosol)

84. Sodium Pump (rxn18910_c), EC 3.6.3.9, 7.2.2.l
   H2O [extracellular] + ATP [cytosol] + 2 K+ [extracellular] + 3 Na+ [extracellular] ⇌ ADP [cytosol] + Phosphate [cytosol] + H+ [cytosol] + 2 K+ [cytosol] + 3 Na+ [cytosol]

85. E 4 Hydroxy 3 Methylbut 2 En 1 Yl Diphosphate Oxidized Ferredoxin Oxidoreductase Hydrating (rxn31548_c)
   10 H+ + 5 2-C-methyl-D-erythritol2-4-cyclodiphosphate + 2 Reducedferredoxin ⇌ 5 H2O + 5 1-Hydroxy-2-methyl-2-butenyl 4-diphosphate + 2 Oxidizedferredoxin  (cytosol)

86. Hydrogen selenide:NADP+ oxidoreductase (rxn06418_c), EC 1.8.1.2
   3 H2O + 3 NADPH + Selenide ⇌ 3 NADP + 10 H+ + Selenite  (cytosol)

87. Fatty acid oxidation (double bond on even num. carbon), peroxisomal (rxn09470_c)
   Hexadecenoyl-CoA + 7 H2O + 7 NAD + NADPH + 7 O2 + 7 CoA ⇌ 7 NADH + NADP + 8 Acetyl-CoA + 7 H2O2 + 7 H+  (cytosol)

88. Acetyl-Coa Carboxylase (Biotin-Dependent) (rxn34705_c), EC 6.4.1.2
   Carboxybiotin-carboxyl-carrier protein + Acetyl-CoA ⇌ Malonyl-CoA + Holo-[carboxylase]  (cytosol)
   Genes: vvu:VV1_1993 or vvm:VVMO6_04537 or vvu:VV1_1876

89. B-Ketoacyl Synthetase (Octadecanoate) (rxn10029_c)
   16 NADPH + Acetyl-CoA + 23 H+ + 8 Malonyl-CoA → ocdca + 7 H2O + 16 NADP + 9 CoA + 8 CO2  (cytosol)

90. biotin carboxylase (rxn34708_c), EC 6.3.4.14
   ATP + H2CO3 + Holo-[carboxylase] ⇌ ADP + Phosphate + H+ + Carboxybiotin-carboxyl-carrier protein  (cytosol)
   Genes: vvu:VV1_1234

91. Cofactor Pool (cofactor_rxn)
   0.005 Mn2+ + 0.005 Na+ + 0.005 Ca2+ + 0.005 K+ + 0.005 BIOT + 0.005 PAN + 0.005 Pyridoxol + 0.005 Folate + 0.005 Nicotinamide + 0.005 ABEE + 0.005 Riboflavin + 0.005 Thiamin + 0.005 Co2+ + 0.005 Mg + 0.005 Fe2+ + 0.005 Cl- + 0.005 Acetyl-CoA + 0.0005 CoA + 0.0005 FAD + 0.005 NAD + 0.005 NADH + 0.005 NADP + 0.005 NADPH + 0.005 ATP + 0.005 ADP + 0.5 Phosphate + 0.005 PPi + 0.005 GTP + 0.005 GDP → Cofactor Pool  (cytosol)

92. hexadecenoyl-coa cis-trans isomerization (rxn08706_c), EC 5.3.3.8
   Hexadecenoyl-CoA ⇌ H+ + (2E)-Hexadecenoyl-CoA  (cytosol)

93. Cytochrome C Oxidase (rxn33884_c), EC 1.7.2.1, 1.9.3.1
   O2 + 4 H+ + 4 Cytochrome c2+ ⇌ 2 H2O + 4 Cytochrome c3+  (cytosol)
   Genes: nop:Nos7524_3779 or byi:BYI23_A002140 or woc:BA177_15550 or ntm:BTDUT50_06710 or hhy:Halhy_4875

94. Nitrite:(acceptor) oxidoreductase (rxn14173_c), EC 1.7.99.4
   H2O + Nitrite + 2 Cytochrome c3+ ⇌ Nitrate + 3 H+ + 2 Cytochrome c2+  (cytosol)
   Genes: vvy:VVA1192

95. Reduced-Riboflavin:Nad+ Oxidoreductase (rxn08521_c), EC 1.5.1.30, 1.5.1.41
   NADH + 2 H+ + Riboflavin ⇌ Reduced riboflavin + NAD  (cytosol)
   Genes: vpa:VP2995

96. reduced-riboflavin:NADP+ oxidoreductase (rxn03976_c), EC 1.5.1.30, 1.5.1.41
   Reduced riboflavin + NADP ⇌ NADPH + 2 H+ + Riboflavin  (cytosol)
   Genes: vpa:VP2995